Heme A biosynthesis in Sphingomonas desiccabilis

Class: Porphyrin-containing compound metabolism. Proteins placed by automatic annotation (unreviewed entries).

Sub-pathway: heme A from heme O
Step 1 of 1: heme a synthase (EC 1.17.99.9). Genes: ctaA (EO081_04845, A0A4Q2J105)
  Fe(II)-heme o + 2 A + H2O = Fe(II)-heme a + 2 AH2 [RHEA:63388]
